MapMan bin: Coenzyme metabolism > thiamine pyrophosphate biosynthesis > thiazole biosynthesis
Species: Aquilegia oxysepala
Database: MapMan bin assignment (PLAZA 5.0)
Identifier: 7.2.2
Parent bin: Coenzyme metabolism > thiamine pyrophosphate biosynthesis
Child terms with annotated genes: Coenzyme metabolism > thiamine pyrophosphate biosynthesis > thiazole biosynthesis > biosynthetic protein (Thi4) (1); Coenzyme metabolism > thiamine pyrophosphate biosynthesis > thiazole biosynthesis > hydoxyethylthiazole kinase (1)

Coenzyme metabolism > thiamine pyrophosphate biosynthesis > thiazole biosynthesis > biosynthetic protein (Thi4) (1):
Aqoxy4G01983

Coenzyme metabolism > thiamine pyrophosphate biosynthesis > thiazole biosynthesis > hydoxyethylthiazole kinase (1):
Aqoxy2G03824
